Pathway: Cationic antimicrobial peptide (CAMP) resistance - Pseudomonas umsongensis
KEGG pathway pum01503
Organism: Pseudomonas umsongensis (Prokaryotes > Bacteria > other Gammaproteobacteria > Pseudomonas)
Derived from the reference map by orthology, which does not show that the pathway is active here.
Only part of this genome's gene assignments is listed here.
Class: Human Diseases > Drug resistance: antimicrobial

Interactions and regulation (reference wiring, genes placed by orthology):
* C18G peptide activates HGP31_24500 [phoQ].
* lpxA activates KDO2-lipid A.

Genes:
* lpxA (HGP31_05990): acyl-ACP--UDP-N-acetylglucosamine O-acyltransferase [K00677; EC 2.3.1.129]
* HGP31_02860: AMIN domain-containing protein [K01448; EC 3.5.1.28]
* HGP31_00850: thiol:disulfide interchange protein DsbA/DsbL [K03673; EC 1.8.4.15]
* HGP31_07465: phosphoethanolamine--lipid A transferase [K03760; EC 2.7.8.43]
* HGP31_07710: peptidylprolyl isomerase A [K03767; EC 5.2.1.8]
* HGP31_07375: DegQ family serine endoprotease [K04771; EC 3.4.21.107]
* HGP31_24500: HAMP domain-containing protein [K07637; EC 2.7.13.3]
* HGP31_02710: TolC family outer membrane protein [K12340]
* HGP31_09065: TolC family outer membrane protein [K12340]
* mprF (HGP31_06210): bifunctional lysylphosphatidylglycerol flippase/synthetase MprF [K14205; EC 2.3.2.3]
